One subsystem of EMBL GEMs Chromobacterium subtsugae PRAA4 1, a genome-scale metabolic model of Chromobacterium subtsugae PRAA4 1: 3 reactions and 2 genes.
The model file names no subsystems; reactions are grouped by the subsystem or pathway that their identifiers have in BiGG, VMH, KEGG or MetaCyc, so a group may be only a fragment of its pathway.

1. Fatty acid  CoA ligase  hexadecanoate, EC 6.2.1.3
   ATP + CoA + Hexadecanoate (n-C16:0) => AMP + Palmitoyl-CoA (n-C16:0CoA) + Diphosphate  (cytosol)
   Genes: U6151_RS20855 or WP_047237538.1

2. Fatty acid  CoA ligase  hexadecenoate
   ATP + CoA + Hexadecenoate (n-C16:1) => AMP + Hexadecenoyl-CoA (n-C16:1CoA) + Diphosphate  (cytosol)
   Genes: WP_047237538.1

3. Fatty acid  CoA ligase  octadecenoate
   ATP + CoA + Octadecenoate (n-C18:1) => AMP + Octadecenoyl-CoA (n-C18:1CoA) + Diphosphate  (cytosol)
   Genes: WP_047237538.1

Genes: U6151_RS20855, WP_047237538.1

Subsystem: Fatty acid activation